RNA biosynthesis > RNA polymerase II-dependent transcription > transcription initiation > TFIIh basal transcription factor complex > core module > component SSL2/XPB
Chara braunii, MapMan bin assignment (PLAZA 5.0)

Identifier: 15.3.3.5.1.3
Parent bin: RNA biosynthesis > RNA polymerase II-dependent transcription > transcription initiation > TFIIh basal transcription factor complex > core module

Genes assigned to this bin (1):
- CBR_g34305
